Organism: Schrenkiella parvula
Source: MapMan bin assignment (PLAZA 5.0)

Genes assigned to this bin (1):
- Sp2g02000

MapMan bin: Lipid metabolism > fatty acid biosynthesis > plastidial fatty acid synthase (ptFAS) system > ketoacyl-ACP synthase (ptKAS) activities > ketoacyl-ACP synthase III
Identifier: 5.1.4.2.3
Parent bin: Lipid metabolism > fatty acid biosynthesis > plastidial fatty acid synthase (ptFAS) system > ketoacyl-ACP synthase (ptKAS) activities
